Organism: Hyphomonas beringensis. Proteins placed by automatic annotation (unreviewed entries).

Sub-pathway: succinyl-CoA from propanoyl-CoA
Step 1 of 3: propionyl-CoA carboxylase (EC 6.4.1.3). Genes: HY29_02715 (A0A062UBK2)
  propanoyl-CoA + hydrogencarbonate + ATP = (S)-methylmalonyl-CoA + ADP + phosphate + H(+) [RHEA:23720]

Pathway: propanoyl-CoA degradation (metabolic intermediate metabolism) in Hyphomonas beringensis.
